Galactose metabolism in Algoriphagus antarcticus

Class: Carbohydrate metabolism. Proteins placed by automatic annotation (unreviewed entries).

Member: UDP-glucose 4-epimerase (EC 5.1.3.2). Genes: C8N25_101538 (A0A3E0EAQ6)
  UDP-alpha-D-glucose = UDP-alpha-D-galactose [RHEA:22168]
